A KEGG organism pathway
Organism: Telluria mixta (Prokaryotes > Bacteria > Betaproteobacteria > Telluria)
Projected from a reference pathway through KEGG orthologs, so not all of it need apply to this organism.

## Reaction sequence 1
1. L-Aspartate => 4-Phospho-L-aspartate. ATP + L-Aspartate <=> ADP + 4-Phospho-L-aspartate (R00480, EC 2.7.2.4). Catalysed by aspartate kinase: P0M04_30755.
2. 4-Phospho-L-aspartate => L-Aspartate 4-semialdehyde. L-Aspartate 4-semialdehyde + Orthophosphate + NADP+ <=> 4-Phospho-L-aspartate + NADPH + H+ (R02291, EC 1.2.1.11). Catalysed by aspartate-semialdehyde dehydrogenase: asd (P0M04_16655).
3. L-Aspartate 4-semialdehyde => (2S,4S)-4-Hydroxy-2,3,4,5-tetrahydrodipicolinate. L-Aspartate 4-semialdehyde + Pyruvate <=> (2S,4S)-4-Hydroxy-2,3,4,5-tetrahydrodipicolinate + H2O (R10147, EC 4.3.3.7). Catalysed by 4-hydroxy-tetrahydrodipicolinate synthase: dapA (P0M04_16185).
4. (2S,4S)-4-Hydroxy-2,3,4,5-tetrahydrodipicolinate => 2,3,4,5-Tetrahydrodipicolinate. 2,3,4,5-Tetrahydrodipicolinate + NAD+ + H2O <=> (2S,4S)-4-Hydroxy-2,3,4,5-tetrahydrodipicolinate + NADH + H+ (R04198, EC 1.17.1.8). Catalysed by 4-hydroxy-tetrahydrodipicolinate reductase: dapB (P0M04_11305). Alternatively: 2,3,4,5-Tetrahydrodipicolinate + NADP+ + H2O <=> (2S,4S)-4-Hydroxy-2,3,4,5-tetrahydrodipicolinate + NADPH + H+ (R04199, EC 1.17.1.8). Catalysed by 4-hydroxy-tetrahydrodipicolinate reductase: dapB.
5. 2,3,4,5-Tetrahydrodipicolinate => N-Succinyl-2-L-amino-6-oxoheptanedioate. Succinyl-CoA + 2,3,4,5-Tetrahydrodipicolinate + H2O <=> CoA + N-Succinyl-2-L-amino-6-oxoheptanedioate (R04365, EC 2.3.1.117). Catalysed by 2,3,4,5-tetrahydropyridine-2,6-dicarboxylate N-succinyltransferase: dapD (P0M04_18675).
6. N-Succinyl-2-L-amino-6-oxoheptanedioate <=> N-Succinyl-LL-2,6-diaminoheptanedioate. N-Succinyl-LL-2,6-diaminoheptanedioate + 2-Oxoglutarate <=> N-Succinyl-2-L-amino-6-oxoheptanedioate + L-Glutamate (R04475, EC 2.6.1.17). Catalysed by N-succinyldiaminopimelate aminotransferase: dapC (P0M04_18680).
7. N-Succinyl-LL-2,6-diaminoheptanedioate => LL-2,6-Diaminoheptanedioate. N-Succinyl-LL-2,6-diaminoheptanedioate + H2O <=> Succinate + LL-2,6-Diaminoheptanedioate (R02734, EC 3.5.1.18). Catalysed by succinyl-diaminopimelate desuccinylase: dapE (P0M04_18650).
8. LL-2,6-Diaminoheptanedioate <=> meso-2,6-Diaminoheptanedioate (R02735, EC 5.1.1.7). Catalysed by diaminopimelate epimerase: dapF (P0M04_07805).
9. meso-2,6-Diaminoheptanedioate => L-Lysine. meso-2,6-Diaminoheptanedioate <=> L-Lysine + CO2 (R00451, EC 4.1.1.20). Catalysed by diaminopimelate decarboxylase: lysA (P0M04_06930), P0M04_08255.

## Further reactions
* 2-Oxoadipate <=> L-2-Aminoadipate. L-2-Aminoadipate + 2-Oxoglutarate <=> 2-Oxoadipate + L-Glutamate (R01939, EC 2.6.1.39). Catalysed by 2-aminoadipate transaminase: P0M04_18720.
* meso-2,6-Diaminoheptanedioate => UDP-N-acetylmuramoyl-L-alanyl-gamma-D-glutamyl-meso-2,6-diaminopimelate. ATP + UDP-N-acetylmuramoyl-L-alanyl-D-glutamate + meso-2,6-Diaminoheptanedioate <=> ADP + Orthophosphate + UDP-N-acetylmuramoyl-L-alanyl-gamma-D-glutamyl-meso-2,6-diaminopimelate (R02788, EC 6.3.2.13). Catalysed by UDP-N-acetylmuramoyl-L-alanyl-D-glutamate--2,6-diaminopimelate ligase: P0M04_03410.
* UDP-N-acetylmuramoyl-L-alanyl-gamma-D-glutamyl-meso-2,6-diaminopimelate => UDP-N-acetylmuramoyl-L-alanyl-D-glutamyl-6-carboxy-L-lysyl-D-alanyl-D-alanine. ATP + UDP-N-acetylmuramoyl-L-alanyl-gamma-D-glutamyl-meso-2,6-diaminopimelate + D-Alanyl-D-alanine <=> ADP + Orthophosphate + UDP-N-acetylmuramoyl-L-alanyl-D-glutamyl-6-carboxy-L-lysyl-D-alanyl-D-alanine (R04617, EC 6.3.2.10). Catalysed by UDP-N-acetylmuramoyl-tripeptide--D-alanyl-D-alanine ligase: murF (P0M04_03405).
* L-Homoserine <=> L-Aspartate 4-semialdehyde. L-Homoserine + NAD+ <=> L-Aspartate 4-semialdehyde + NADH + H+ (R01773, EC 1.1.1.3). Catalysed by homoserine dehydrogenase: P0M04_16875.
* L-Homoserine <=> L-Aspartate 4-semialdehyde. L-Homoserine + NADP+ <=> L-Aspartate 4-semialdehyde + NADPH + H+ (R01775, EC 1.1.1.3). Catalysed by homoserine dehydrogenase: P0M04_16875.

Name of this pathway: Lysine biosynthesis - Telluria mixta
KEGG pathway tmj00300
Class: Metabolism > Amino acid metabolism

## Modules complete in this genome
* Lysine biosynthesis, succinyl-DAP pathway, aspartate => lysine (M00016)
